# ErbB signaling pathway - Muntiacus reevesi (Reeves' muntjac)
KEGG pathway mree04012
Organism: Muntiacus reevesi (Reeves' muntjac) (Eukaryotes > Animals > Mammals > Artiodactyla)
Genes are placed on KEGG's reference pathway by orthology. The organism may not use every step.
Class: Environmental Information Processing > Signal transduction

The ErbB family of receptor tyrosine kinases (RTKs) couples binding of extracellular growth factor ligands to intracellular signaling pathways regulating diverse biologic responses, including proliferation, differentiation, cell motility, and survival. Ligand binding to the four closely related members of this RTK family -epidermal growth factor receptor (EGFR, also known as ErbB-1 or HER1), ErbB-2 (HER2), ErbB-3 (HER3), and ErbB-4 (HER4)-induces the formation of receptor homo- and heterodimers and the activation of the intrinsic kinase domain, resulting in phosphorylation on specific tyrosine residues (pY) within the cytoplasmic tail. Signaling effectors containing binding pockets for pY-containing peptides are recruited to activated receptors and induce the various signaling pathways. The Shc- and/or Grb2-activated mitogen-activated protein kinase (MAPK) pathway is a common target downstream of all ErbB receptors. Similarly, the phosphatidylinositol-3-kinase (PI-3K) pathway is directly or indirectly activated by most ErbBs. Several cytoplasmic docking proteins appear to be recruited by specific ErbB receptors and less exploited by others. These include the adaptors Crk, Nck, the phospholipase C gamma (PLCgamma), the intracellular tyrosine kinase Src, or the Cbl E3 ubiquitin protein ligase.

Interactions and regulation (reference wiring, genes placed by orthology)
- EGF activates EGFR.
- EGFR activates PLCG1/PLCG2, 136150041 [STAT5A]/136150042 [STAT5B], CRKL/CRK and SHC1 group (SHC1, SHC2, SHC3, SHC4) by phosphorylation.
- EGFR activates SRC and GRB2.
- PLCG1/PLCG2 is linked to CAMK2D group (CAMK2D, CAMK2A, CAMK2G, CAMK2B) via D-myo-Inositol 1,4,5-trisphosphate.
- PLCG1/PLCG2 is linked to PRKCA/PRKCB/PRKCG via Diacylglycerol.
- SRC activates PTK2 by phosphorylation.
- CRKL/CRK activates ABL1/ABL2.
- SHC1 group activates GRB2.
- GRB2 activates SOS1/SOS2.
- SOS1/SOS2 activates HRAS/KRAS/NRAS.
- HRAS/KRAS/NRAS activates BRAF/RAF1/ARAF.
- BRAF/RAF1/ARAF activates MAP2K1/MAP2K2 by phosphorylation.
- MAP2K1/MAP2K2 activates MAPK1/MAPK3 by phosphorylation.
- MAPK1/MAPK3 activates MYC and ELK1 by phosphorylation.
- GRB2 activates GAB1.
- GAB1 activates PIK3CD group (PIK3CD, PIK3CB, PIK3CA, PIK3R1, PIK3R3, PIK3R2).
- PIK3CD group is linked to AKT1/AKT2/AKT3 via Phosphatidylinositol-3,4,5-trisphosphate.
- AKT1/AKT2/AKT3 activates MTOR by phosphorylation.
- AKT1/AKT2/AKT3 inhibits BAD, GSK3B, CDKN1B and CDKN1A by phosphorylation.
- MTOR activates RPS6KB1/RPS6KB2 by phosphorylation.
- MTOR inhibits EIF4EBP1 by phosphorylation.
- EGFR activates PLCG1/PLCG2, CBL/CBLB, 136150041 [STAT5A]/136150042 [STAT5B] and CRKL/CRK by phosphorylation.
- EGFR activates SRC and GRB2.
- EGFR acts indirectly on NCK1.
- NCK1 activates PAK1 group (PAK1, PAK2, PAK3, PAK5, PAK6).
- PAK1 group acts indirectly on MAP2K4/MAP2K7.
- MAP2K4/MAP2K7 activates MAPK10/MAPK9/MAPK8 by phosphorylation.
- MAPK10/MAPK9/MAPK8 activates JUN and ELK1 by phosphorylation.
- TGFA activates EGFR.
- AREG activates EGFR.
- HBEGF activates EGFR and ERBB4.
- ERBB4 activates SHC1 group by phosphorylation.
- ERBB4 activates GRB2 and PIK3CD group.
- ERBB4 activates 136150041 [STAT5A]/136150042 [STAT5B] by phosphorylation.
- EREG activates EGFR and ERBB4.
- ERBB2 activates SHC1 group by phosphorylation.
- ERBB2 activates GRB2.
- NRG2 activates ERBB3 and ERBB4.
- ERBB3 activates PIK3CD group.
- The complex of ERBB3 + ERBB2 activates SHC1 group by phosphorylation.
- The complex of ERBB3 + ERBB2 activates GRB2.
- NRG3 activates ERBB4.
- NRG4 activates ERBB4.
- The complex of ERBB4 + ERBB2 activates SHC1 group by phosphorylation.
- The complex of ERBB4 + ERBB2 activates GRB2 and PIK3CD group.

Genes
- PIK3CD (136168397): phosphatidylinositol-4,5-bisphosphate 3-kinase catalytic subunit alpha/beta/delta [K00922; EC 2.7.1.153]
- PIK3CB (136173277): phosphatidylinositol-4,5-bisphosphate 3-kinase catalytic subunit alpha/beta/delta [K00922; EC 2.7.1.153]
- PIK3CA (136173768): phosphatidylinositol-4,5-bisphosphate 3-kinase catalytic subunit alpha/beta/delta [K00922; EC 2.7.1.153]
- PLCG1 (136159600): phosphatidylinositol phospholipase C, gamma-1 [K01116; EC 3.1.4.11]
- BAD (136169687): Bcl-2-antagonist of cell death [K02158]
- PIK3R1 (136146704): phosphoinositide-3-kinase regulatory subunit alpha/beta/delta [K02649]
- PIK3R3 (136152603): phosphoinositide-3-kinase regulatory subunit alpha/beta/delta [K02649]
- PIK3R2 (136155561): phosphoinositide-3-kinase regulatory subunit alpha/beta/delta [K02649]
- PRKCA (136150080): classical protein kinase C alpha type [K02677; EC 2.7.11.13]
- HRAS (136168910): (RefSeq) GTPase HRas isoform X1 [K02833]
- GSK3B (136173713): glycogen synthase kinase 3 beta [K03083; EC 2.7.11.26]
- SOS1 (136164449): son of sevenless [K03099]
- SOS2 (136171844): son of sevenless [K03099]
- EGF (136147868): epidermal growth factor [K04357]
- EGFR (136166522): (RefSeq) epidermal growth factor receptor [K04361; EC 2.7.10.1]
- GRB2 (136149081): growth factor receptor-bound protein 2 [K04364]
- BRAF (136170752): B-Raf proto-oncogene serine/threonine-protein kinase [K04365; EC 2.7.11.1]
- RAF1 (136166927): RAF proto-oncogene serine/threonine-protein kinase [K04366; EC 2.7.11.1]
- MAP2K1 (136172493): mitogen-activated protein kinase kinase 1 [K04368; EC 2.7.12.2]
- MAP2K2 (136155856): mitogen-activated protein kinase kinase 2 [K04369; EC 2.7.12.2]
- MAPK1 (136145840): (RefSeq) mitogen-activated protein kinase 1 isoform X1 [K04371; EC 2.7.11.24]
- MAPK3 (136160648): (RefSeq) mitogen-activated protein kinase 3 [K04371; EC 2.7.11.24]
- ELK1 (136153355): ETS domain-containing protein Elk-1 [K04375]
- MYC (136145030): Myc proto-oncogene protein [K04377]
- PAK1 (136169452): p21-activated kinase 1 [K04409; EC 2.7.11.1]
- PAK2 (136173100): p21-activated kinase 2 [K04410; EC 2.7.11.1]
- MAP2K4 (136148887): mitogen-activated protein kinase kinase 4 [K04430; EC 2.7.12.2]
- MAP2K7 (136155778): mitogen-activated protein kinase kinase 7 [K04431; EC 2.7.12.2]
- CRKL (136145772): C-crk adapter molecule crk [K04438]
- CRK (136150277): C-crk adapter molecule crk [K04438]
- MAPK10 (136152807): mitogen-activated protein kinase 8/9/10 (c-Jun N-terminal kinase) [K04440; EC 2.7.11.24]
- MAPK9 (136155485): mitogen-activated protein kinase 8/9/10 (c-Jun N-terminal kinase) [K04440; EC 2.7.11.24]
- MAPK8 (136159918): mitogen-activated protein kinase 8/9/10 (c-Jun N-terminal kinase) [K04440; EC 2.7.11.24]
- JUN (136151139): transcription factor AP-1 [K04448]
- AKT1 (136147120): RAC serine/threonine-protein kinase [K04456; EC 2.7.11.1]
- AKT2 (136161334): RAC serine/threonine-protein kinase [K04456; EC 2.7.11.1]
- AKT3 (136168320): RAC serine/threonine-protein kinase [K04456; EC 2.7.11.1]
- CAMK2D (136147825): calcium/calmodulin-dependent protein kinase (CaM kinase) II [K04515; EC 2.7.11.17]
- CAMK2A (136156276): calcium/calmodulin-dependent protein kinase (CaM kinase) II [K04515; EC 2.7.11.17]
- CAMK2G (136159879): calcium/calmodulin-dependent protein kinase (CaM kinase) II [K04515; EC 2.7.11.17]
- CAMK2B (136170272): calcium/calmodulin-dependent protein kinase (CaM kinase) II [K04515; EC 2.7.11.17]
- RPS6KB1 (136149127): ribosomal protein S6 kinase beta [K04688; EC 2.7.11.1]
- RPS6KB2 (136169799): ribosomal protein S6 kinase beta [K04688; EC 2.7.11.1]
- CBL (136175297): E3 ubiquitin-protein ligase CBL [K04707; EC 2.3.2.27]
- ERBB2 (136148934): (RefSeq) receptor tyrosine-protein kinase erbB-2 [K05083; EC 2.7.10.1]
- ERBB3 (136167347): receptor tyrosine-protein kinase erbB-3 [K05084; EC 2.7.10.1]
- ERBB4 (136164942): receptor tyrosine-protein kinase erbB-4 [K05085; EC 2.7.10.1]
- NRG2 (136168121): neuregulin 2 [K05456]
- NRG3 (136158144): neuregulin 3 [K05457]
- NRG4 (136147529): neuregulin 4 [K05458]
- SRC (136159577): tyrosine-protein kinase Src [K05704; EC 2.7.10.2]
- PTK2 (136144691): focal adhesion kinase 1 [K05725; EC 2.7.10.2]
- PAK3 (136154813): p21-activated kinase 3 [K05733; EC 2.7.11.1]
- PAK6 (136171742): p21-activated kinase 6 [K05735; EC 2.7.11.1]
- PAK5 (136157760): p21-activated kinase 5 [K05736; EC 2.7.11.1]
- PLCG2 (136160877): phosphatidylinositol phospholipase C, gamma-2 [K05859; EC 3.1.4.11]
- SHC1 (136145023): SHC-transforming protein 1 [K06279]
- ABL1 (136163693): abelson tyrosine-protein kinase 1 [K06619; EC 2.7.10.2]
- CDKN1B (136171980): cyclin-dependent kinase inhibitor 1B [K06624]
- CDKN1A (136151340): cyclin-dependent kinase inhibitor 1A [K06625]
- MTOR (136168380): serine/threonine-protein kinase mTOR [K07203; EC 2.7.11.1]
- EIF4EBP1 (136176732): eukaryotic translation initiation factor 4E binding protein 1 [K07205]
- NCK1 (136173756): NCK adaptor protein 1 [K07365]
- KRAS (136171512): GTPase KRas [K07827]
- NRAS (136147215): (RefSeq) GTPase NRas [K07828]
- HBEGF (136156181): heparin-binding EGF-like growth factor [K08523]
- TGFA (136164483): transforming growth factor, alpha [K08774]
- ARAF (136153244): A-Raf proto-oncogene serine/threonine-protein kinase [K08845; EC 2.7.11.1]
- ABL2 (136168532): abelson tyrosine-protein kinase 2 [K08887; EC 2.7.10.2]
- GAB1 (136145767): GRB2-associated-binding protein 1 [K09593]
- AREG (136153016): amphiregulin [K09782]
- EREG (136152947): epiregulin [K09784]
- 136150041: signal transducer and activator of transcription 5A [K11223]
- 136150042: signal transducer and activator of transcription 5B [K11224]
- SHC2 (136167630): SHC-transforming protein 2 [K17447]
- SHC3 (136176762): SHC-transforming protein 3 [K17448]
- SHC4 (136171655): SHC-transforming protein 4 [K17449]
- PRKCB (136157384): classical protein kinase C beta type [K19662; EC 2.7.11.13]
- PRKCG (136158932): classical protein kinase C gamma type [K19663; EC 2.7.11.13]
- CBLB (136152545): E3 ubiquitin-protein ligase CBL-B [K22517; EC 2.3.2.27]
